Wybutosine-tRNA(Phe) biosynthesis in Sakesphorus luctuosus

Class: tRNA modification. Proteins placed by automatic annotation (unreviewed entries).

Member: tRNA(Phe) 7-[(3-amino-3-carboxypropyl)-4-demethylwyosine(37)-N(4)]-methyltransferase (EC 2.1.1.282). Genes: Tyw3 (SAKLUC_R14311, A0A7K8YY16)
  4-demethyl-7-[(3S)-3-amino-3-carboxypropyl]wyosine(37) in tRNA(Phe) + S-adenosyl-L-methionine = 7-[(3S)-3-amino-3-carboxypropyl]wyosine(37) in tRNA(Phe) + S-adenosyl-L-homocysteine + H(+) [RHEA:36635]
Member: tRNA(Phe) {7-[3-amino-3-(methoxycarbonyl)propyl]wyosine(37)-N}-methoxycarbonyltransferase (EC 2.3.1.231); tRNA(Phe) [7-(3-amino-3-carboxypropyl)wyosine(37)-O]-methyltransferase (EC 2.1.1.290). Genes: Lcmt2 (SAKLUC_R14770, A0A7K8YF85)
  7-[(3S)-(3-amino-3-methoxycarbonyl)propyl]wyosine(37) in tRNA(Phe) + S-adenosyl-L-methionine + CO2 = wybutosine(37) in tRNA(Phe) + S-adenosyl-L-homocysteine + 2 H(+) [RHEA:37119]
  7-[(3S)-3-amino-3-carboxypropyl]wyosine(37) in tRNA(Phe) + S-adenosyl-L-methionine = 7-[(3S)-(3-amino-3-methoxycarbonyl)propyl]wyosine(37) in tRNA(Phe) + S-adenosyl-L-homocysteine [RHEA:36903]
